Oxidative phosphorylation in Malassezia globosa CBS 7966

Class: Energy metabolism. Proteins placed by automatic annotation (unreviewed entries).

Other members. Genes: MGL_0998 (A8PW05), MGL_1005 (A8PW15)
